UDP-alpha-D-glucuronate biosynthesis in Chryseobacterium potabilaquae

Class: Nucleotide-sugar biosynthesis. Proteins placed by automatic annotation (unreviewed entries).

Sub-pathway: UDP-alpha-D-glucuronate from UDP-alpha-D-glucose
Step 1 of 1: UDP-glucose 6-dehydrogenase (EC 1.1.1.22). Genes: tuaD (CHRY9293_00682, A0A6N4X7M9)
  UDP-alpha-D-glucose + 2 NAD(+) + H2O = UDP-alpha-D-glucuronate + 2 NADH + 3 H(+) [RHEA:23596]
